Arachidonic acid metabolism in Arthroderma benhamiae (strain ATCC MYA-4681 / CBS 112371)
Subsystem of Path2Models BMID000000141028, a genome-scale metabolic model of Arthroderma benhamiae (strain ATCC MYA-4681 / CBS 112371). It holds 6 reactions and 5 genes.
The model assigns no subsystems; reactions are grouped by the KEGG pathway of their KEGG reaction, so a group may be only a fragment of its pathway. Arrows are two-way because the pipeline did not curate directions.

1. Glutathione: 15-HPETE oxidoreductase, EC 1.11.1.9
   15(S)-HPETE(1-) + 2 glutathione <-> glutathione disulfide(2-) + H2O + 15(S)-HETE(1-)  (intracellular)
   Genes: ARB_01776

2. Glutathione: 5-HPETE oxidoreductase, EC 1.11.1.9
   2 glutathione + 5(S)-HPTE <-> glutathione disulfide(2-) + H2O + 5-hydroxy-6E,8Z,11Z,14Z-icosatetraenoate  (intracellular)
   Genes: ARB_01776

3. reduced acceptor:prostaglandin G2 oxidoreductase, EC 1.14.99.1
   H2O + prostaglandin H2(1-) + an oxidized electron acceptor <-> AH2 + PGG2  (intracellular)
   Genes: ARB_07881

4. Arachidonate:oxygen oxidoreductase, EC 1.14.99.1, 5.3.99.2
   arachidonate + 2 dioxygen <-> PGG2  (intracellular)
   Genes: ARB_07881

5. Phosphatidylcholine 2-acylhydrolase, EC 3.1.1.4
   arachidonate + 1-acylglycerophosphocholine <-> a 1,2-diacyl-sn-glycero-3-phosphocholine + H2O  (intracellular)
   Genes: ARB_00638

6. (5-Glutamyl)-peptide:amino-acid 5-glutamyltransferase, EC 2.3.2.2
   H(+) + an L-amino acid + leukotriene C4 <-> 5-L-glutamyl amino acid + leukotriene D4  (intracellular)
   Genes: ARB_02921 or ARB_07819